XMP biosynthesis via de novo pathway in Drosophila mojavensis

Class: Purine metabolism. Proteins placed by automatic annotation (unreviewed entries).

Sub-pathway: XMP from IMP
Step 1 of 1: IMP dehydrogenase (EC 1.1.1.205). Genes: Dmoj\GI15433 (Dmoj_GI15433, B4L2S4)
  IMP + NAD(+) + H2O = XMP + NADH + H(+) [RHEA:11708]
